UDP-N-acetyl-alpha-D-glucosamine biosynthesis in Sphaerosporella brunnea

Class: Nucleotide-sugar biosynthesis. Proteins placed by automatic annotation (unreviewed entries).

Sub-pathway: N-acetyl-alpha-D-glucosamine 1-phosphate from alpha-D-glucosamine 6-phosphate (route I)
Step 1 of 2: glucosamine-phosphate N-acetyltransferase (EC 2.3.1.4). Genes: FN846DRAFT_764364 (A0A5J5EQW5)
  D-glucosamine 6-phosphate + acetyl-CoA = N-acetyl-D-glucosamine 6-phosphate + CoA + H(+) [RHEA:10292]
Step 2 of 2: phosphoacetylglucosamine mutase (EC 5.4.2.3). Genes: FN846DRAFT_981450 (A0A5J5ECT2)
  N-acetyl-alpha-D-glucosamine 1-phosphate = N-acetyl-D-glucosamine 6-phosphate [RHEA:23804]

Sub-pathway: alpha-D-glucosamine 6-phosphate from D-fructose 6-phosphate
Step 1 of 1: glutamine--fructose-6-phosphate transaminase (isomerizing) (EC 2.6.1.16). Genes: FN846DRAFT_901460 (A0A5J5EBD9)
  D-fructose 6-phosphate + L-glutamine = D-glucosamine 6-phosphate + L-glutamate [RHEA:13237]

Not placed at a step:
Other members. Genes: FN846DRAFT_961862 (A0A5J5ENL6)
